cinnamate esters biosynthesis

Organism: Calotropis gigantea
Source: CgiganteaCyc enzyme list, placed on PMN pathways by enzyme name (computationally predicted pathway/genome database)

Identifier: PWY-5968
Pathway class: Cinnamate Biosynthesis
Evidence in the reference record: computational

Summary (from the reference record of this pathway):
Fragaria x ananassa fruits accumulate cinnamoyl glucose esters during fruit ripening. These esters may be the precursors of the extensive secondary metabolites that contribute to aroma and flavor of the fully ripe fruits. These glucosides either serves as storage compounds, activated intermediates or as bioactive defense compounds [PMID 17323078]. In Vanilla planifolia cultures, the induction of UDP-glc;trans cinnamic acid glucosyl-transferase happens after 24 hours after being elicited with kinetin [PMID 16668858]. trans-cinnamoyl-β-D-glucoside is an intermediate in the chlorogenic acid biosynthesis of Ipomoea batatas [PMID 6231280].

Steps:
1. UDP-α-D-glucose + trans-cinnamate => UDP + trans-cinnamoyl-β-D-glucoside (EC 2.4.1.177; CINNAMATE-GLUCOSYLTRANSFERASE-RXN)
   enzyme: trans-cinnamate glucosyltransferase, encoded by CAL_G015573

Genes (1): CAL_G015573
